Organism: Saliterribacillus persicus. Proteins placed by automatic annotation (unreviewed entries).

Sub-pathway: L-homoserine from L-aspartate
Step 1 of 3: aspartate kinase (EC 2.7.2.4). Genes: DFR57_1123 (A0A368XC74), DFR57_10659 (A0A368XRT2)
  L-aspartate + ATP = 4-phospho-L-aspartate + ADP [RHEA:23776]
Step 2 of 3: aspartate-semialdehyde dehydrogenase (EC 1.2.1.11). Genes: asd (DFR57_10660, A0A368XRS6)
  L-aspartate 4-semialdehyde + phosphate + NADP(+) = 4-phospho-L-aspartate + NADPH + H(+) [RHEA:24284]
Step 3 of 3: homoserine dehydrogenase (EC 1.1.1.3). Genes: DFR57_10844 (A0A368XIV3)
  L-homoserine + NADP(+) = L-aspartate 4-semialdehyde + NADPH + H(+) [RHEA:15761]

Sub-pathway: L-methionine from L-homocysteine (MetE route)
Step 1 of 1: 5-methyltetrahydropteroyltriglutamate--homocysteine S-methyltransferase (EC 2.1.1.14). Genes: metE (DFR57_11453, A0A368XAK9)
  5-methyltetrahydropteroyltri-L-glutamate + L-homocysteine = tetrahydropteroyltri-L-glutamate + L-methionine [RHEA:21196]

Sub-pathway: O-acetyl-L-homoserine from L-homoserine
Step 1 of 1: homoserine O-acetyltransferase (EC 2.3.1.31). Genes: metAA (DFR57_104162, A0A368Y4L0)
  L-homoserine + acetyl-CoA = O-acetyl-L-homoserine + CoA [RHEA:13701]

Pathway: L-methionine biosynthesis via de novo pathway (amino-acid biosynthesis) in Saliterribacillus persicus.
